AMP biosynthesis via de novo pathway in Sphingorhabdus rigui

Class: Purine metabolism. Proteins placed by automatic annotation (unreviewed entries).

Sub-pathway: AMP from IMP
Step 1 of 2: adenylosuccinate synthase (EC 6.3.4.4). Genes: purA (GGR91_000581, A0A840AVK0)
  IMP + L-aspartate + GTP = N(6)-(1,2-dicarboxyethyl)-AMP + GDP + phosphate + 2 H(+) [RHEA:15753]
Step 2 of 2: adenylosuccinate lyase (EC 4.3.2.2). Genes: GGR91_000865 (A0A840AYL0)
  N(6)-(1,2-dicarboxyethyl)-AMP = fumarate + AMP [RHEA:16853]
  (2S)-2-[5-amino-1-(5-phospho-beta-D-ribosyl)imidazole-4-carboxamido]succinate = 5-amino-1-(5-phospho-beta-D-ribosyl)imidazole-4-carboxamide + fumarate [RHEA:23920]
